# Carbohydrate metabolism > starch metabolism > degradation > hydrolysis and phosphorolysis > amylase activities > alpha amylase

Organism: Arabidopsis thaliana
Source: MapMan bin assignment (Mercator4 X4, Ensembl Plants 39)

Genes assigned to this bin (2):
- AMY1 (alpha-amylase-like protein)
- AMY2 (alpha-amylase-like 2)

Identifier: 3.2.2.3.1.1
Parent bin: Carbohydrate metabolism > starch metabolism > degradation > hydrolysis and phosphorolysis > amylase activities
